Ribose Degradation (SMP0335391, PW341126)

Organism: Mitsuokella multacida DSM 20544
Category: Metabolite Pathway / Metabolic
Propagated by homology from SMP0002114

Description
Escherichia coli can utilize the monosaccharide D-ribose as the sole source of carbon and energy for the cell. A high-affinity ABC transport system transports D-ribose into the cell as unphosphorylated beta-D-ribopyranose. Ribose pyranase converts between the furanose and pyranose forms of beta-D-ribose. D-ribofuranose converts between the alpha and beta anomers quickly and spontaneously. Ribokinase converts D-ribose to the pentose phosphate pathway intermediate, D-ribose 5-phosphate, which can enter the central metabolism pathways to meet the cells needs.

Reactions among these elements
1. β-D-ribofuranose <=> D-Ribose

Compounds and other labels in the diagram
Adenosine diphosphate; Adenosine triphosphate; D-Ribose; D-Ribose 5-phosphate; Hydrogen Ion; Phosphate; Protein; Water; β-D-ribofuranose; β-D-Ribopyranose